Menaquinone biosynthesis in Bifidobacterium longum NCC2705

Class: Quinol/quinone metabolism. Proteins placed by automatic annotation (unreviewed entries).

Sub-pathway: menaquinol from 1,4-dihydroxy-2-naphthoate
Step 1 of 2: 1,4-dihydroxy-2-naphthoate polyprenyltransferase (EC 2.5.1.74). Genes: menA (BL1655, Q8G3U9)
  an all-trans-polyprenyl diphosphate + 1,4-dihydroxy-2-naphthoate + H(+) = a 2-demethylmenaquinol + CO2 + diphosphate [RHEA:26478]
